A KEGG organism pathway
Organism: Bordetella sp. H567 (Prokaryotes > Bacteria > Betaproteobacteria > Bordetella)
Genes are placed on KEGG's reference pathway by orthology. The organism may not use every step.

## Reaction sequence 1 (genes listed for only part of it)
1) Sulfur-carrier protein => Adenylyl-[sulfur-carrier protein]. Reaction R07459. No gene is listed for this step.
2) Adenylyl-[sulfur-carrier protein] => Thiocarboxy-[sulfur-carrier protein]. Reaction R07461. No gene is listed for this step.
3) New starting compound: L-Tyrosine => Iminoglycine. Reaction R10246. No gene is listed for this step.
4) 1-Deoxy-D-xylulose 5-phosphate + Iminoglycine + Thiocarboxy-[sulfur-carrier protein] => 2-[(2R,5Z)-2-Carboxy-4-methylthiazol-5(2H)-ylidene]ethyl phosphate. 1-Deoxy-D-xylulose 5-phosphate + Iminoglycine + Thiocarboxy-[sulfur-carrier protein] <=> 2-[(2R,5Z)-2-Carboxy-4-methylthiazol-5(2H)-ylidene]ethyl phosphate + Sulfur-carrier protein + 2 H2O (R10247, EC 2.8.1.10). Catalysed by thiazole synthase: AKI39_22375.
5) 2-[(2R,5Z)-2-Carboxy-4-methylthiazol-5(2H)-ylidene]ethyl phosphate => 2-(2-Carboxy-4-methylthiazol-5-yl)ethyl phosphate. Reaction R09977. No gene is listed for this step.
6) New starting compound: Aminoimidazole ribotide => 4-Amino-2-methyl-5-(phosphooxymethyl)pyrimidine. Aminoimidazole ribotide + S-Adenosyl-L-methionine <=> 4-Amino-2-methyl-5-(phosphooxymethyl)pyrimidine + 5'-Deoxyadenosine + L-Methionine + Formate + CO (R03472, EC 4.1.99.17). Catalysed by phosphomethylpyrimidine synthase: AKI39_22300.
7) 4-Amino-2-methyl-5-(phosphooxymethyl)pyrimidine => 4-Amino-5-hydroxymethyl-2-methylpyrimidine diphosphate. ATP + 4-Amino-2-methyl-5-(phosphooxymethyl)pyrimidine <=> ADP + 4-Amino-5-hydroxymethyl-2-methylpyrimidine diphosphate (R04509, EC 2.7.4.7). Catalysed by hydroxymethylpyrimidine/phosphomethylpyrimidine kinase: AKI39_02750, AKI39_22380.
8) 4-Amino-5-hydroxymethyl-2-methylpyrimidine diphosphate + 2-(2-Carboxy-4-methylthiazol-5-yl)ethyl phosphate => Thiamin monophosphate. 4-Amino-5-hydroxymethyl-2-methylpyrimidine diphosphate + 2-(2-Carboxy-4-methylthiazol-5-yl)ethyl phosphate <=> Thiamin monophosphate + Diphosphate + CO2 (R10712, EC 2.5.1.3). Catalysed by thiamine-phosphate pyrophosphorylase: AKI39_02745.
9) Thiamin monophosphate => Thiamin diphosphate. ATP + Thiamin monophosphate <=> ADP + Thiamin diphosphate (R00617, EC 2.7.4.16). Catalysed by thiamine-monophosphate kinase: AKI39_02585.

## Reaction sequence 2 (genes listed for only part of it)
1) 5-(2-Hydroxyethyl)-4-methylthiazole => 4-Methyl-5-(2-phosphooxyethyl)thiazole. Reaction R04448. No gene is listed for this step.
2) New starting compound: 4-Amino-5-hydroxymethyl-2-methylpyrimidine => 4-Amino-2-methyl-5-(phosphooxymethyl)pyrimidine. ATP + 4-Amino-5-hydroxymethyl-2-methylpyrimidine <=> ADP + 4-Amino-2-methyl-5-(phosphooxymethyl)pyrimidine (R03471, EC 2.7.1.49). Catalysed by hydroxymethylpyrimidine/phosphomethylpyrimidine kinase: AKI39_02750, AKI39_22380.
3) 4-Amino-2-methyl-5-(phosphooxymethyl)pyrimidine => 4-Amino-5-hydroxymethyl-2-methylpyrimidine diphosphate. Reaction R04509 (AKI39_02750, AKI39_22380), as in step 7 of reaction sequence 1.
4) 4-Amino-5-hydroxymethyl-2-methylpyrimidine diphosphate + 4-Methyl-5-(2-phosphooxyethyl)thiazole => Thiamin monophosphate. 4-Amino-5-hydroxymethyl-2-methylpyrimidine diphosphate + 4-Methyl-5-(2-phosphooxyethyl)thiazole <=> Diphosphate + Thiamin monophosphate (R03223, EC 2.5.1.3). Catalysed by thiamine-phosphate pyrophosphorylase: AKI39_02745.

## Further reactions
Thiamin monophosphate => Thiamine. Thiamin monophosphate + H2O <=> Thiamine + Orthophosphate (R02135, EC 3.1.3.100). Catalysed by ribosome biogenesis GTPase / thiamine phosphate phosphatase: AKI39_17005.
Thiamin diphosphate => Thiamin monophosphate. Thiamin diphosphate + H2O <=> Thiamin monophosphate + Orthophosphate (R00615, EC 3.6.1.-). Catalysed by ribosome biogenesis GTPase / thiamine phosphate phosphatase: AKI39_17005.
Thiamin diphosphate => Thiamin triphosphate. Thiamin diphosphate + ADP <=> Thiamin triphosphate + AMP (R11319, EC 2.7.4.3). Catalysed by adenylate kinase: AKI39_15670.
D-Glyceraldehyde 3-phosphate + Pyruvate => 1-Deoxy-D-xylulose 5-phosphate. Pyruvate + D-Glyceraldehyde 3-phosphate <=> 1-Deoxy-D-xylulose 5-phosphate + CO2 (R05636, EC 2.2.1.7). Catalysed by 1-deoxy-D-xylulose-5-phosphate synthase: AKI39_16585.
[Enzyme]-cysteine + L-Cysteine => [Enzyme]-S-sulfanylcysteine. [Enzyme]-cysteine + L-Cysteine <=> [Enzyme]-S-sulfanylcysteine + L-Alanine (R07460, EC 2.8.1.7). Catalysed by cysteine desulfurase: AKI39_15385.

This pathway is Thiamine metabolism - Bordetella sp. H567.
KEGG pathway boh00730
Class: Metabolism > Metabolism of cofactors and vitamins
